16bestgem Fragilariopsis cylindrus: phosphatidate metabolism, as a signaling molecule
Organism: Fragilariopsis cylindrus
4 reactions and 18 genes.

1. 1-phosphatidyl-1D-myo-inositol-4,5-bisphosphate inositoltrisphosphohydrolase
   a 1-phosphatidyl-1D-myo-inositol 4,5-bisphosphate + H2O -> a 1,2-diacyl-sn-glycerol + D-myo-inositol (1,4,5)-trisphosphate + H+  (cytosol)
   Genes: (FRACYDRAFT_186252 and FRACYDRAFT_203452 and FRACYDRAFT_193320) or (FRACYDRAFT_267066) or (FRACYDRAFT_186252) or (FRACYDRAFT_193320)

2. 1,2-diacylglycerol kinase (ambiguous)
   ATP + a 1,2-diacyl-sn-glycerol -> H+ + a phosphatidate + ADP  (cytosol)
   Genes: (FRACYDRAFT_264064) or (FRACYDRAFT_187418) or (FRACYDRAFT_178092) or (FRACYDRAFT_229295) or (FRACYDRAFT_187968) or (FRACYDRAFT_250756)

3. phospholipase D/nuclease
   a phosphatidylcholine + H2O -> a phosphatidate + choline + H+  (cytosol)
   Genes: (FRACYDRAFT_151604) or (FRACYDRAFT_151604 and FRACYDRAFT_141573) or (FRACYDRAFT_249291) or (FRACYDRAFT_190809)

4. PAP2-domain-containing protein
   a 1,2-diacyl-sn-glycerol 3-diphosphate + H2O -> a phosphatidate + phosphate + H+  (cytosol)
   Genes: (FRACYDRAFT_140961 and FRACYDRAFT_256838 and FRACYDRAFT_250568) or (FRACYDRAFT_154642)

Genes: FRACYDRAFT_186252, FRACYDRAFT_203452, FRACYDRAFT_193320, FRACYDRAFT_267066, FRACYDRAFT_264064, FRACYDRAFT_187418, FRACYDRAFT_178092, FRACYDRAFT_229295, FRACYDRAFT_187968, FRACYDRAFT_250756, FRACYDRAFT_151604, FRACYDRAFT_141573, FRACYDRAFT_249291, FRACYDRAFT_190809, FRACYDRAFT_140961, FRACYDRAFT_256838, FRACYDRAFT_250568, FRACYDRAFT_154642